Betalain biosynthesis - Camelina sativa (false flax)
KEGG pathway csat00965
Organism: Camelina sativa (false flax) (Eukaryotes > Plants > Eudicots > Mustard family)
Projected from a reference pathway through KEGG orthologs, so not all of it need apply to this organism.
Class: Metabolism > Biosynthesis of other secondary metabolites

Betalains are water-soluble nitrogen-containing pigments that are present in plants belonging to the order Caryophyllales (such as cactus and amaranth families) and in higher fungi. They contain betalamic acid as the chromophore and are classified into two types: betacyanins and betaxanthins. Betacyanins contain a cyclo-DOPA residue and exhibit red/violet coloration, while betaxanthins contain different amino acids or amino side chains and exhibit a yellow/orange coloration. The condensation of betalamic acid with amino acids (including cyclo-DOPA or amines) in plants is a spontaneous reaction, not an enzyme-catalyzed reaction.

Reactions:
* 3,4-Dihydroxy-L-phenylalanine => 4,5-seco-Dopa. 3,4-Dihydroxy-L-phenylalanine + Oxygen <=> 4,5-seco-Dopa (R08836, EC 1.13.11.-). Catalysed by 4,5-DOPA dioxygenase extradiol: 104718895, 104723647, 104773040.
* 3,4-Dihydroxy-L-phenylalanine => Dopamine. 3,4-Dihydroxy-L-phenylalanine <=> Dopamine + CO2 (R02080, EC 4.1.1.28). Catalysed by aromatic-L-amino-acid/L-tryptophan decarboxylase: 104701856, 104710884, 104747835, 104747838, 104750587, 104766799, 104766803.
